FMN biosynthesis in Peptoniphilus indolicus ATCC 29427

Class: Cofactor biosynthesis. Proteins placed by automatic annotation (unreviewed entries).

Sub-pathway: FMN from riboflavin (ATP route)
Step 1 of 1: riboflavin kinase (EC 2.7.1.26); FAD synthase (EC 2.7.7.2). Genes: ribF (HMPREF9129_1720, G4D5P0)
  riboflavin + ATP = FMN + ADP + H(+) [RHEA:14357]
  FMN + ATP + H(+) = FAD + diphosphate [RHEA:17237]
